Pathway: Propanoate metabolism - Methylocapsa polymorpha
KEGG pathway mpol00640
Organism: Methylocapsa polymorpha (Prokaryotes > Bacteria > Alphaproteobacteria > Methylocapsa)
Derived from the reference map by orthology, which does not show that the pathway is active here.
Class: Metabolism > Carbohydrate metabolism

Propanoyl-CoA metabolism, propanoyl-CoA => succinyl-CoA (module M00741, complete in this genome)
1) Propanoyl-CoA => (S)-Methylmalonyl-CoA. ATP + Propanoyl-CoA + HCO3- <=> ADP + Orthophosphate + (S)-Methylmalonyl-CoA (R01859, EC 6.4.1.3). Catalysed by propionyl-CoA carboxylase alpha subunit: RZS28_14515; propionyl-CoA carboxylase beta subunit: RZS28_14525.
2) (S)-Methylmalonyl-CoA <=> (R)-Methylmalonyl-CoA. (R)-Methylmalonyl-CoA <=> (S)-Methylmalonyl-CoA (R02765, EC 5.1.99.1). Catalysed by methylmalonyl-CoA/ethylmalonyl-CoA epimerase: mce (RZS28_11615).
3) (R)-Methylmalonyl-CoA <=> Succinyl-CoA (R00833, EC 5.4.99.2). Catalysed by methylmalonyl-CoA mutase: scpA (RZS28_15860), RZS28_15870.

Further reactions
Propenoyl-CoA <=> 3-Hydroxypropionyl-CoA. 3-Hydroxypropionyl-CoA <=> Propenoyl-CoA + H2O (R03045, EC 4.2.1.17). Catalysed by 3-hydroxyacyl-CoA dehydrogenase / enoyl-CoA hydratase / 3-hydroxybutyryl-CoA epimerase: RZS28_00460; 3-hydroxyacyl-CoA dehydrogenase / enoyl-CoA hydratase / 3-hydroxybutyryl-CoA epimerase / enoyl-CoA isomerase: fadB (RZS28_03275).
(Z)-But-2-ene-1,2,3-tricarboxylate <=> (2S,3R)-3-Hydroxybutane-1,2,3-tricarboxylate. (2S,3R)-3-Hydroxybutane-1,2,3-tricarboxylate <=> (Z)-But-2-ene-1,2,3-tricarboxylate + H2O (R04425, EC 4.2.1.99). Catalysed by aconitate hydratase A / 2-methylisocitrate dehydratase: acnA (RZS28_04440).
(2S,3R)-3-Hydroxybutane-1,2,3-tricarboxylate <=> Succinate. (2S,3R)-3-Hydroxybutane-1,2,3-tricarboxylate <=> Pyruvate + Succinate (R00409, EC 4.1.3.30). Catalysed by isocitrate/methylisocitrate lyase: RZS28_04630.
Propanoyl-CoA <=> Propionyladenylate. Propionyladenylate + CoA <=> AMP + Propanoyl-CoA (R00926, EC 6.2.1.1). Catalysed by acetyl-CoA synthetase: acs (RZS28_10415).
Propionyladenylate <=> Propanoate. ATP + Propanoate <=> Diphosphate + Propionyladenylate (R01354, EC 6.2.1.1). Catalysed by acetyl-CoA synthetase: acs.
Propanoyl phosphate <=> Propanoyl-CoA. Propanoyl-CoA + Orthophosphate <=> Propanoyl phosphate + CoA (R00921, EC 2.3.1.8). Catalysed by phosphate acetyltransferase: RZS28_04130.
Thiamin diphosphate + 2-Oxobutanoate => 2-(alpha-Hydroxypropyl)thiamine diphosphate. 2-Oxobutanoate + Thiamin diphosphate <=> 2-(alpha-Hydroxypropyl)thiamine diphosphate + CO2 (R10996, EC 1.2.4.4). Catalysed by 2-oxoisovalerate dehydrogenase E1 component subunit alpha: pdhA (RZS28_06665); 2-oxoisovalerate dehydrogenase E1 component subunit beta: RZS28_06670.
2-(alpha-Hydroxypropyl)thiamine diphosphate + Enzyme N6-(lipoyl)lysine <=> Enzyme N6-(S-propyldihydrolipoyl)lysine + Thiamin diphosphate (R10997, EC 1.2.4.4). Catalysed by 2-oxoisovalerate dehydrogenase E1 component subunit alpha: pdhA; 2-oxoisovalerate dehydrogenase E1 component subunit beta: RZS28_06670.
Enzyme N6-(S-propyldihydrolipoyl)lysine => Enzyme N6-(dihydrolipoyl)lysine + Propanoyl-CoA. Propanoyl-CoA + Enzyme N6-(dihydrolipoyl)lysine <=> CoA + Enzyme N6-(S-propyldihydrolipoyl)lysine (R10998, EC 2.3.1.168). Catalysed by 2-oxoisovalerate dehydrogenase E2 component (dihydrolipoyl transacylase): RZS28_06675.
Enzyme N6-(dihydrolipoyl)lysine => Enzyme N6-(lipoyl)lysine. Enzyme N6-(dihydrolipoyl)lysine + NAD+ <=> Enzyme N6-(lipoyl)lysine + NADH + H+ (R07618, EC 1.8.1.4). Catalysed by dihydrolipoyl dehydrogenase: lpdA (RZS28_04595), lpdA (RZS28_16770).
Propanoate <=> Propanoyl phosphate. ATP + Propanoate <=> ADP + Propanoyl phosphate (R01353, EC 2.7.2.1). Catalysed by acetate kinase: RZS28_11925.
3-Oxopropanoate <=> beta-Alanine. L-Alanine + 3-Oxopropanoate <=> Pyruvate + beta-Alanine (R00907, EC 2.6.1.18). Catalysed by beta-alanine--pyruvate transaminase: RZS28_12885.
Acetyl-CoA => Malonyl-CoA. ATP + Acetyl-CoA + HCO3- <=> ADP + Orthophosphate + Malonyl-CoA (R00742, EC 6.4.1.2). Catalysed by acetyl-CoA carboxylase, biotin carboxylase subunit: accC (RZS28_02285); acetyl-CoA carboxylase carboxyl transferase subunit alpha: RZS28_15620; acetyl-CoA carboxylase carboxyl transferase subunit beta: accD (RZS28_03315); acetyl-CoA carboxylase biotin carboxyl carrier protein: accB (RZS28_02280).
Malonyl-CoA => Acetyl-CoA. Malonyl-CoA <=> Acetyl-CoA + CO2 (R00233, EC 4.1.1.9). Catalysed by malonyl-CoA decarboxylase: RZS28_15335.
Succinate <=> Succinyl-CoA. ATP + Succinate + CoA <=> ADP + Orthophosphate + Succinyl-CoA (R00405, EC 6.2.1.5). Catalysed by succinyl-CoA synthetase alpha subunit: sucD (RZS28_04565); succinyl-CoA synthetase beta subunit: sucC (RZS28_04560).

Modules complete in this genome
Propanoyl-CoA metabolism, propanoyl-CoA => succinyl-CoA (M00741)
